Organism: Hydrogenibacillus schlegelii. Proteins placed by automatic annotation (unreviewed entries).

Sub-pathway: L-glutamate from L-proline
Step 1 of 2: proline dehydrogenase (EC 1.5.5.2). Genes: SA87_01520 (A0A132N8Z3)
  L-proline + a quinone = (S)-1-pyrroline-5-carboxylate + a quinol + H(+) [RHEA:23784]

Pathway: L-proline degradation into L-glutamate (amino-acid degradation) in Hydrogenibacillus schlegelii.
